# RNA processing > organelle RNA modification > C-to-U RNA editing > PPR-type RNA editing factor activities > RNA editing factor *(MEF1)

Organism: Solanum tuberosum
Source: MapMan bin assignment (Mercator4 v7, UniTato)

Genes assigned to this bin (1):
- Soltu.DM.03G009720

Identifier: 15.7.3.3.3
Parent bin: RNA processing > organelle RNA modification > C-to-U RNA editing > PPR-type RNA editing factor activities
